Organism: Allium sativum
Source: MapMan bin assignment (PLAZA 5.0)

Pathway (8):
Asa0G00200, Asa7G02696, Asa7G02697, Asa8G03943, Asa6G02141, Asa5G04012, Asa4G02100, Asa5G00597

Pathway (13):
Asa0G04667, Asa0G04668, Asa3G00251, Asa3G02275, Asa3G02277, Asa5G01055, Asa5G03630, Asa5G03631, Asa5G05642, Asa6G05503, Asa7G04223, Asa7G04648, Asa8G04042

Pathway (18):
Asa7G05765, Asa8G05889, Asa2G03219, Asa0G03767, Asa7G06889, Asa5G03578, Asa0G00316, Asa6G00369, Asa2G03910, Asa6G00488, Asa6G01497, Asa8G04769, Asa7G07262, Asa7G02912, Asa2G02352, Asa4G04658, Asa3G00401, Asa0G04009

MapMan bin: Protein homeostasis > ubiquitin-proteasome system > N-degron pathways
Identifier: 19.2.1
Parent bin: Protein homeostasis > ubiquitin-proteasome system
Child terms with annotated genes: Protein homeostasis > ubiquitin-proteasome system > N-degron pathways > Ac/N-degron pathway (8); Protein homeostasis > ubiquitin-proteasome system > N-degron pathways > Arg/N-degron pathway (13); Protein homeostasis > ubiquitin-proteasome system > N-degron pathways > Pro/N-degron pathway (18)
